L-valine degradation in Spizellomyces punctatus DAOM BR117

Class: Amino-acid degradation. Proteins placed by automatic annotation (unreviewed entries).

Member: 3-hydroxyisobutyrate dehydrogenase (EC 1.1.1.31). Genes: SPPG_08369 (A0A0L0H5N6)
  3-hydroxy-2-methylpropanoate + NAD(+) = 2-methyl-3-oxopropanoate + NADH + H(+) [RHEA:17681]
